Glycolysis in Nilaparvata lugens

Class: Carbohydrate degradation. Proteins placed by automatic annotation (unreviewed entries).

Sub-pathway: D-glyceraldehyde 3-phosphate and glycerone phosphate from D-glucose
Step 1 of 4: hexokinase (EC 2.7.1.1); glucokinase (EC 2.7.1.2). Genes: G0ZS82, A0A1I9WLB5
  D-glucose + ATP = D-glucose 6-phosphate + ADP + H(+) [RHEA:17825]
  a D-hexose + ATP = a D-hexose 6-phosphate + ADP + H(+) [RHEA:22740]
  D-fructose + ATP = D-fructose 6-phosphate + ADP + H(+) [RHEA:16125]
Step 1 of 4: hexokinase (EC 2.7.1.1); glucokinase (EC 2.7.1.2); mannokinase (EC 2.7.1.7). Genes: A0A1S6KW35
  D-glucose + ATP = D-glucose 6-phosphate + ADP + H(+) [RHEA:17825]
  a D-hexose + ATP = a D-hexose 6-phosphate + ADP + H(+) [RHEA:22740]
  D-fructose + ATP = D-fructose 6-phosphate + ADP + H(+) [RHEA:16125]
  D-mannose + ATP = D-mannose 6-phosphate + ADP + H(+) [RHEA:11028]
Step 2 of 4: glucose-6-phosphate isomerase (EC 5.3.1.9). Genes: pgi (G0ZS83)
  alpha-D-glucose 6-phosphate = beta-D-fructose 6-phosphate [RHEA:11816]
Step 4 of 4: fructose-bisphosphate aldolase (EC 4.1.2.13). Genes: A0A1I9WLH0
  beta-D-fructose 1,6-bisphosphate = D-glyceraldehyde 3-phosphate + dihydroxyacetone phosphate [RHEA:14729]

Sub-pathway: D-glyceraldehyde 3-phosphate from glycerone phosphate
Step 1 of 1: triose-phosphate isomerase (EC 5.3.1.1). Genes: A0A1I9WLF0
  D-glyceraldehyde 3-phosphate = dihydroxyacetone phosphate [RHEA:18585]

Sub-pathway: pyruvate from D-glyceraldehyde 3-phosphate
Step 1 of 5: glyceraldehyde-3-phosphate dehydrogenase (phosphorylating) (EC 1.2.1.12); glyceraldehyde-3-phosphate dehydrogenase (NAD(P)(+)) (phosphorylating) (EC 1.2.1.59). Genes: GAPDH (A0A160EAZ8), A0A191UR41
  D-glyceraldehyde 3-phosphate + phosphate + NAD(+) = (2R)-3-phospho-glyceroyl phosphate + NADH + H(+) [RHEA:10300]
Step 2 of 5: phosphoglycerate kinase (EC 2.7.2.3). Genes: A0A1I9WLE6
  (2R)-3-phosphoglycerate + ATP = (2R)-3-phospho-glyceroyl phosphate + ADP [RHEA:14801]

Not placed at a step:
Other members. Genes: V5RDY5, A0A191UR58, A0A1I9WLJ6
